# RNA biosynthesis > transcriptional regulation > bZIP  transcription factor superfamily > TGA transcription factor activity > transcription factor (TGA)

Organism: Elaeis guineensis
Source: MapMan bin assignment (PLAZA 5.0)

Genes assigned to this bin (15):
p5.00_sc00094_p0040, p5.00_sc00291_p0023, p5.00_sc00464_p0005, p5.00_sc00012_p0057, p5.00_sc00020_p0168, p5.00_sc00049_p0056, p5.00_sc00037_p0138, p5.00_sc00096_p0040, p5.00_sc04018_p0001, p5.00_sc00210_p0004, p5.00_sc00054_p0063, p5.00_sc00004_p0393, p5.00_sc00131_p0046, p5.00_sc00464_p0006, p5.00_sc00389_p0001

Identifier: 15.5.4.4.1
Parent bin: RNA biosynthesis > transcriptional regulation > bZIP  transcription factor superfamily > TGA transcription factor activity
